Pathway: Breast cancer - Capricornis sumatraensis (Sumatran serow)
KEGG pathway csum05224
Organism: Capricornis sumatraensis (Sumatran serow) (Eukaryotes > Animals > Mammals > Artiodactyla)
The steps and any description are KEGG's general ones. This genome's genes are matched to them by orthology.
Class: Human Diseases > Cancer: specific types

[Interactions and regulation (reference wiring, genes placed by orthology)]
- Estradiol-17beta binds the complex of NCOA1/NCOA3 + FOS/JUN/SP1 + ESR1/ESR2.
- ESR1/ESR2 induces expression of CCND1 and MYC.
- Estradiol-17beta binds ESR1/ESR2.
- Progesterone binds PGR.
- Estradiol-17beta binds the complex of NCOA1/NCOA3 + ESR1/ESR2.
- Progesterone binds the complex of PGR + NCOA1/NCOA3.
- FGF1 group (FGF1, FGF2, FGF8, FGF16, FGF7, FGF20, FGF6, FGF17, FGF5, FGF3, FGF4, FGF22, FGF9, FGF10, FGF18, FGF19, FGF21, FGF23) activates FGFR1.
- FGFR1 activates SHC1 group (SHC1, SHC2, SHC3, SHC4) and PIK3CB group (PIK3CB, PIK3CA, PIK3CD, PIK3R3, PIK3R2, PIK3R1).
- SHC1 group activates GRB2.
- GRB2 activates SOS2/SOS1.
- SOS2/SOS1 activates HRAS/KRAS/NRAS.
- HRAS/KRAS/NRAS activates ARAF/BRAF/RAF1.
- ARAF/BRAF/RAF1 activates MAP2K1/MAP2K2 by phosphorylation.
- MAP2K1/MAP2K2 activates MAPK3/MAPK1 by phosphorylation.
- PIK3CB group activates Phosphatidylinositol-3,4,5-trisphosphate.
- Phosphatidylinositol-3,4,5-trisphosphate activates AKT3/AKT1/AKT2.
- AKT3/AKT1/AKT2 indirectly activates MTOR.
- MTOR activates RPS6KB1/RPS6KB2.
- ERBB2 activates SHC1 group and PIK3CB group.
- PTEN inhibits Phosphatidylinositol-3,4,5-trisphosphate by dephosphorylation.
- PGR induces expression of WNT1/WNT4 and TNFSF11.
- IGF1 activates IGF1R.
- IGF1R activates SHC1 group and PIK3CB group.
- EGFR activates SHC1 group and PIK3CB group.
- TP53 has lost its interaction with CDKN1A, GADD45A/GADD45G/GADD45B, BAX, BAK1, DDB2 and POLK.
- The complex of CDK4/CDK6/138081396 [CDK4] + CCND1 phosphorylates RB1.
- RB1 dissociates from E2F1/E2F2/E2F3.
- JAG1/JAG2 activates NOTCH1 group (NOTCH1, NOTCH2, NOTCH3, NOTCH4).
- NOTCH1 group induces expression of ERBB2, HES1/HES5, HEYL/HEY1/HEY2 and FLT4.
- HES1/HES5 induces expression of CCND1, CDKN1A, MYC, NFKB2 and ERBB2.
- HEYL/HEY1/HEY2 induces expression of CCND1, CDKN1A, MYC, NFKB2 and ERBB2.
- KIT activates SHC1 group and PIK3CB group.
- DLL4/DLL1/DLL3 activates NOTCH1 group.
- WNT2B group (WNT2B, WNT2, WNT4, WNT5B, WNT5A, WNT6, WNT7B, WNT7A, WNT9B, WNT9A, WNT10A, WNT10B, WNT11, WNT16, WNT1) activates the complex of LRP6/LRP5 + FZD7 group (FZD7, FZD1, FZD2, FZD3, FZD4, FZD5, FZD8, FZD6, FZD9, FZD10).
- FZD7 group activates DVL3/DVL2/DVL1.
- DVL3/DVL2/DVL1 inhibits GSK3B.
- GSK3B inhibits CTNNB1 by phosphorylation.
- GSK3B binds AXIN1/AXIN2.
- AXIN1/AXIN2 binds APC/APC2.
- CTNNB1 binds 138071783 [CSNK1A].
- CTNNB1 activates TCF7 group (TCF7, TCF7L1, TCF7L2, LEF1).
- TCF7 group induces expression of MYC and CCND1.
- FRAT2 binds DVL3/DVL2/DVL1.

[Genes]
- WNT2B (138073941): wingless-type MMTV integration site family, member 2 [K00182]
- WNT2 (138080061): wingless-type MMTV integration site family, member 2 [K00182]
- WNT4 (138077025): wingless-type MMTV integration site family, member 4 [K00408]
- WNT5B (138078875): wingless-type MMTV integration site family, member 5 [K00444]
- WNT5A (138087502): wingless-type MMTV integration site family, member 5 [K00444]
- WNT6 (138076995): wingless-type MMTV integration site family, member 6 [K00445]
- WNT7B (138079033): wingless-type MMTV integration site family, member 7 [K00572]
- WNT7A (138087604): wingless-type MMTV integration site family, member 7 [K00572]
- PIK3CB (138077632): phosphatidylinositol-4,5-bisphosphate 3-kinase catalytic subunit alpha/beta/delta [K00922; EC 2.7.1.153]
- PIK3CA (138078664): phosphatidylinositol-4,5-bisphosphate 3-kinase catalytic subunit alpha/beta/delta [K00922; EC 2.7.1.153]
- PIK3CD (138090579): phosphatidylinositol-4,5-bisphosphate 3-kinase catalytic subunit alpha/beta/delta [K00922; EC 2.7.1.153]
- WNT9B (138083663): wingless-type MMTV integration site family, member 9 [K01064]
- WNT9A (138086551): wingless-type MMTV integration site family, member 9 [K01064]
- PTEN (138070131): phosphatidylinositol-3,4,5-trisphosphate 3-phosphatase and dual-specificity protein phosphatase PTEN [K01110; EC 3.1.3.16, 3.1.3.48, 3.1.3.67]
- WNT10A (138076976): wingless-type MMTV integration site family, member 10 [K01357]
- WNT10B (138079056): wingless-type MMTV integration site family, member 10 [K01357]
- WNT11 (138093112): wingless-type MMTV integration site family, member 11 [K01384]
- WNT16 (138080400): wingless-type MMTV integration site family, member 16 [K01558]
- APC (138074083): adenomatosis polyposis coli protein [K02085]
- APC2 (138086284): adenomatosis polyposis coli protein [K02085]
- CDK4 (138077762): cyclin-dependent kinase 4 [K02089; EC 2.7.11.22]
- 138081396: cyclin-dependent kinase 4 [K02089; EC 2.7.11.22]
- CDK6 (138080151): cyclin-dependent kinase 6 [K02091; EC 2.7.11.22]
- CTNNB1 (138087350): catenin beta 1 [K02105]
- AXIN1 (138075671): axin 1 [K02157]
- BAX (138096329): apoptosis regulator BAX [K02159]
- FZD2 (138084282): frizzled 2 [K02235]
- FZD3 (138081116): frizzled 3 [K02329]
- DVL3 (138072666): segment polarity protein dishevelled [K02353]
- DVL2 (138083357): segment polarity protein dishevelled [K02353]
- DVL1 (138090375): segment polarity protein dishevelled [K02353]
- FZD4 (138083027): frizzled 4 [K02354]
- FZD5 (138076726): frizzled 5/8 [K02375]
- FZD8 (138091534): frizzled 5/8 [K02375]
- FZD6 (138088404): frizzled 6 [K02376]
- FZD7 (138076581): frizzled 1/7 [K02432]
- FZD1 (138079940): frizzled 1/7 [K02432]
- NOTCH1 (138081710): Notch 1 [K02599]
- TCF7 (138085852): transcription factor 7 [K02620]
- PIK3R3 (138072990): phosphoinositide-3-kinase regulatory subunit alpha/beta/delta [K02649]
- PIK3R2 (138085299): phosphoinositide-3-kinase regulatory subunit alpha/beta/delta [K02649]
- PIK3R1 (138094606): phosphoinositide-3-kinase regulatory subunit alpha/beta/delta [K02649]
- HRAS (138083238): GTPase HRas [K02833]
- FZD9 (138077020): frizzled 9/10 [K02842]
- FZD10 (138094094): frizzled 9/10 [K02842]
- LRP6 (138077770): low density lipoprotein receptor-related protein 5/6 [K03068]
- LRP5 (138084136): low density lipoprotein receptor-related protein 5/6 [K03068]
- GSK3B (138083762): glycogen synthase kinase 3 beta [K03083; EC 2.7.11.26]
- FRAT2 (138070541): frequently rearranged in advanced T-cell lymphomas 2 [K03096]
- SOS2 (138072822): son of sevenless [K03099]
- SOS1 (138073149): son of sevenless [K03099]
- WNT1 (138079256): wingless-type MMTV integration site family, member 1 [K03209]
- POLK (138074468): DNA polymerase kappa [K03511; EC 2.7.7.7]
- FGF8 (138070371): fibroblast growth factor [K04358]
- FGF16 (138071367): fibroblast growth factor [K04358]
- FGF7 (138074155): fibroblast growth factor [K04358]
- FGF20 (138079023): fibroblast growth factor [K04358]
- FGF6 (138079220): fibroblast growth factor [K04358]
- FGF17 (138081338): fibroblast growth factor [K04358]
- FGF5 (138082292): fibroblast growth factor [K04358]
- FGF3 (138082895): fibroblast growth factor [K04358]
- FGF4 (138084543): fibroblast growth factor [K04358]
- FGF22 (138085972): fibroblast growth factor [K04358]
- FGF9 (138089232): fibroblast growth factor [K04358]
- FGF10 (138094676): fibroblast growth factor [K04358]
- FGF18 (138094723): fibroblast growth factor [K04358]
- EGFR (138087135): epidermal growth factor receptor [K04361; EC 2.7.10.1]
- FGFR1 (138079229): fibroblast growth factor receptor 1 [K04362; EC 2.7.10.1]
- GRB2 (138083143): growth factor receptor-bound protein 2 [K04364]
- BRAF (138080429): B-Raf proto-oncogene serine/threonine-protein kinase [K04365; EC 2.7.11.1]
- RAF1 (138087579): RAF proto-oncogene serine/threonine-protein kinase [K04366; EC 2.7.11.1]
- MAP2K1 (138071502): mitogen-activated protein kinase kinase 1 [K04368; EC 2.7.12.2]
- MAP2K2 (138085478): mitogen-activated protein kinase kinase 2 [K04369; EC 2.7.12.2]
- MAPK3 (138075362): mitogen-activated protein kinase 1/3 [K04371; EC 2.7.11.24]
- MAPK1 (138093481): mitogen-activated protein kinase 1/3 [K04371; EC 2.7.11.24]
- MYC (138088435): Myc proto-oncogene protein [K04377]
- FOS (138072770): proto-oncogene protein c-fos [K04379]
- AXIN2 (138083965): axin 2 [K04385]
- GADD45A (138072961): growth arrest and DNA-damage-inducible protein [K04402]
- GADD45G (138081121): growth arrest and DNA-damage-inducible protein [K04402]
- GADD45B (138085481): growth arrest and DNA-damage-inducible protein [K04402]
- JUN (138072648): transcription factor AP-1 [K04448]
- TP53 (138083162): tumor protein p53 [K04451]
- AKT3 (138090166): RAC serine/threonine-protein kinase [K04456; EC 2.7.11.1]
- AKT1 (138095368): RAC serine/threonine-protein kinase [K04456; EC 2.7.11.1]
- AKT2 (138095815): RAC serine/threonine-protein kinase [K04456; EC 2.7.11.1]
- NFKB2 (138070184): nuclear factor of kappa light polypeptide gene enhancer in B-cells 2 [K04469]
- TCF7L1 (138082951): transcription factor 7-like 1 [K04490]
- TCF7L2 (138070171): transcription factor 7-like 2 [K04491]
- LEF1 (138081763): lymphoid enhancer-binding factor 1 [K04492]
- CCND1 (138082879): G1/S-specific cyclin-D1 [K04503]
- SP1 (138078356): transcription factor Sp1 [K04684]
- RPS6KB1 (138083010): ribosomal protein S6 kinase beta [K04688; EC 2.7.11.1]
- RPS6KB2 (138083148): ribosomal protein S6 kinase beta [K04688; EC 2.7.11.1]
- ERBB2 (138082889): receptor tyrosine-protein kinase erbB-2 [K05083; EC 2.7.10.1]
- IGF1R (138094861): insulin-like growth factor 1 receptor [K05087; EC 2.7.10.1]
- KIT (138082389): proto-oncogene tyrosine-protein kinase Kit [K05091; EC 2.7.10.1]
- FLT4 (138086435): FMS-like tyrosine kinase 4 [K05097; EC 2.7.10.1]
- IGF1 (138077911): insulin-like growth factor 1 [K05459]
- TNFSF11 (138089317): tumor necrosis factor ligand superfamily member 11 [K05473]
- DLL4 (138072760): delta [K06051]
- DLL1 (138089487): delta [K06051]
- DLL3 (138097194): delta [K06051]
- JAG1 (138091844): jagged-1 [K06052]
- HES1 (138078123): hairy and enhancer of split 1 [K06054]
- HES5 (138090884): hairy and enhancer of split 5 [K06055]
- SHC1 (138074137): SHC-transforming protein 1 [K06279]
- RB1 (138088990): retinoblastoma-associated protein [K06618]
- E2F3 (138069709): transcription factor E2F3 [K06620]
- CDKN1A (138098057): cyclin-dependent kinase inhibitor 1A [K06625]
- MTOR (138090571): serine/threonine-protein kinase mTOR [K07203; EC 2.7.11.1]
- KRAS (138079170): GTPase KRas [K07827]
- NRAS (138070578): GTPase NRas [K07828]
- ESR1 (138089679): estrogen receptor alpha [K08550]
- ESR2 (138073231): estrogen receptor beta [K08551]
- PGR (138092886): progesterone receptor [K08556]
- BRCA2 (138089067): breast cancer 2 susceptibility protein [K08775]
- ARAF (138070918): A-Raf proto-oncogene serine/threonine-protein kinase [K08845; EC 2.7.11.1]
- 138071783: casein kinase I-like [K08957; EC 2.7.11.1]
- HEYL (138073109): hairy and enhancer of split related with YRPW motif [K09091]
- HEY1 (138088455): hairy and enhancer of split related with YRPW motif [K09091]
- HEY2 (138089852): hairy and enhancer of split related with YRPW motif [K09091]
- NCOA1 (138087919): nuclear receptor coactivator 1 [K09101; EC 2.3.1.48]
- E2F2 (138077035): transcription factor E2F2 [K09389]
- DDB2 (138093258): DNA damage-binding protein 2 [K10140]
- BRCA1 (138082685): breast cancer type 1 susceptibility protein [K10605; EC 2.3.2.27]
- NCOA3 (138091726): nuclear receptor coactivator 3 [K11256; EC 2.3.1.48]
- BAK1 (138069441): Bcl-2 homologous antagonist/killer [K14021]
- SHC2 (138085991): SHC-transforming protein 2 [K17447]
- SHC3 (138081300): SHC-transforming protein 3 [K17448]
- SHC4 (138073913): SHC-transforming protein 4 [K17449]
- E2F1 (138091235): transcription factor E2F1 [K17454]
- FGF1 (138086035): fibroblast growth factor 1 [K18496]
- FGF2 (138093753): fibroblast growth factor 2 [K18497]
- NOTCH2 (138069268): Notch 2 [K20994]
- NOTCH3 (138085346): Notch 3 [K20995]
- NOTCH4 (138069683): Notch 4 [K20996]
- JAG2 (138095102): jagged-2 [K21635]
- FGF23 (138079260): fibroblast growth factor 23 [K22428]
- FGF21 (138095769): fibroblast growth factor 21 [K22429]
- FGF19 (138082898): fibroblast growth factor 19 [K22603]
